EMBL GEMs Rhodococcus kyotonensis KB10: Glycine, serine, alanine, and threonine metabolism
Organism: Rhodococcus kyotonensis KB10
3 reactions and 2 genes.
The model file names no subsystems; reactions are grouped by the subsystem or pathway that their identifiers have in BiGG, VMH, KEGG or MetaCyc, so a group may be only a fragment of its pathway.

reaction | equation | compartment | EC | gene rule | PMID
HSDx | L-Homoserine + NAD+ <-> L-Aspartate 4-semialdehyde + H+ + NADH | cytosol | 1.1.1.3 | WP_068429404.1 | -
L-allo-Threonine Aldolase | L-Allo-threonine -> Acetaldehyde + Glycine | cytosol | 4.1.2.5 | WP_068426112.1 | -
Threonine aldolase | L-Threonine -> Acetaldehyde + Glycine | cytosol | 4.1.2.5 | WP_068426112.1 | -

Genes: WP_068429404.1, WP_068426112.1